Corynebacterium propinquum CP7

Carbohydrate-active enzymes of this genome, by CAZy family (locus or protein name [GenBank protein]).
Taxonomy ID: 43769
Lineage: cellular organisms; Bacteria; Bacillati; Actinomycetota; Actinomycetes; Mycobacteriales; Corynebacteriaceae; Corynebacterium
Glycoside Hydrolases (GH) in 8 proteins; GlycosylTransferases (GT) in 22 proteins; Carbohydrate Esterases (CE) in 7 proteins

GH13 (1): NLL30_03265 (TreS) [WKS36956.1]
GH32 (1): NLL30_00445 [WKS36454.1]
GH76 (1): NLL30_07715 [WKS35737.1]
GH183 (1): NLL30_08955 [WKS35954.1]
GHnc (4): NLL30_06865 [WKS35582.1]; NLL30_07130 (fragment) [WKS35629.1]; NLL30_00120 [WKS36399.1]; NLL30_06775 [WKS35565.1]
GT1 (1): NLL30_11005 (fragment) [WKS36307.1]
GT2 (6): NLL30_05175 [WKS37289.1]; NLL30_02915 [WKS36895.1]; NLL30_05185 [WKS37291.1]; NLL30_08180 [WKS35824.1]; NLL30_05935 [WKS35412.1]; NLL30_05120 [WKS37278.1]
GT4 (5): NLL30_09995 [WKS37513.1]; NLL30_10920 [WKS36293.1]; NLL30_10485 (MshA) [WKS36218.1]; NLL30_02215 [WKS36773.1]; NLL30_07970 [WKS35785.1]
GT20 (1): NLL30_07320 [WKS35664.1]
GT28 (1): NLL30_01625 [WKS36665.1]
GT39 (1): NLL30_07100 [WKS37478.1]
GT51 (2): NLL30_08300 [WKS37489.1]; NLL30_10410 [WKS36203.1]
GT53 (1): NLL30_05155 [WKS37285.1]
GT81 (1): NLL30_00430 (fragment) [WKS36451.1]
GT85 (1): NLL30_05150 [WKS37284.1]
GT119 (2): NLL30_01630 [WKS36666.1]; NLL30_10830 [WKS36275.1]
CE1 (2): NLL30_08165 [WKS35821.1]; NLL30_08160 [WKS35820.1]
CE4 (2): NLL30_08610 [WKS35899.1]; NLL30_09850 [WKS36112.1]
CE9 (1): NLL30_01280 [WKS36604.1]
CE14 (2): NLL30_00170 (McA) [WKS36408.1]; NLL30_00380 [WKS36446.1]